S-adenosyl-L-methionine biosynthesis in Fonsecaea erecta

Class: Amino-acid biosynthesis. Proteins placed by automatic annotation (unreviewed entries).

Sub-pathway: S-adenosyl-L-methionine from L-methionine
Step 1 of 1: methionine adenosyltransferase (EC 2.5.1.6). Genes: AYL99_02216 (A0A178ZT40)
  L-methionine + ATP + H2O = S-adenosyl-L-methionine + phosphate + diphosphate [RHEA:21080]

Not placed at a step:
Other members. Genes: AYL99_03973 (A0A178ZPN4)
